Organism: Georhizobium profundi. Proteins placed by automatic annotation (unreviewed entries).

Sub-pathway: (S)-ureidoglycolate from allantoate (aminidohydrolase route)
Step 1 of 1: allantoicase (EC 3.5.3.4). Genes: alc (D5400_10430, A0A3S9B3Z4)
  allantoate + H2O = (S)-ureidoglycolate + urea [RHEA:11016]

Not placed at a step:
Member: ureidoglycolate lyase (EC 4.3.2.3). Genes: allA (D5400_10435, A0A3S9B3Z3)
  (S)-ureidoglycolate = urea + glyoxylate [RHEA:11304]

Pathway: (S)-allantoin degradation (nitrogen metabolism) in Georhizobium profundi.
